Amino acid metabolism > glutamate group amino acid biosynthesis > histidine > imidazoleglycerol-phosphate synthase
Beta vulgaris subsp. vulgaris, MapMan bin assignment (MapMan store resource 534)

Identifier: 4.1.2.5
Parent bin: Amino acid metabolism > glutamate group amino acid biosynthesis > histidine

Genes assigned to this bin (1):
- bv1_012490_rxmf
